A KEGG organism pathway
Organism: Cupriavidus pinatubonensis JMP134 (Prokaryotes > Bacteria > Betaproteobacteria > Cupriavidus)
Genes are placed on KEGG's reference pathway by orthology. The organism may not use every step.

Reactions:
  L-Aspartate => 4-Phospho-L-aspartate. ATP + L-Aspartate <=> ADP + 4-Phospho-L-aspartate (R00480, EC 2.7.2.4). Catalysed by aspartate kinase: Reut_A1126.
  Sulfate => Adenylyl sulfate. ATP + Sulfate <=> Diphosphate + Adenylyl sulfate (R00529, EC 2.7.7.4). Catalysed by bifunctional enzyme CysN/CysC: Reut_A1530; sulfate adenylyltransferase subunit 1: Reut_A2692; sulfate adenylyltransferase subunit 2: Reut_A1531, Reut_A2693.
  Pyruvate + L-Aspartate 4-semialdehyde => (2S,4S)-4-Hydroxy-2,3,4,5-tetrahydrodipicolinate. L-Aspartate 4-semialdehyde + Pyruvate <=> (2S,4S)-4-Hydroxy-2,3,4,5-tetrahydrodipicolinate + H2O (R10147, EC 4.3.3.7). Catalysed by 4-hydroxy-tetrahydrodipicolinate synthase: Reut_A1104.
  (2S,4S)-4-Hydroxy-2,3,4,5-tetrahydrodipicolinate => 2,3,4,5-Tetrahydrodipicolinate. 2,3,4,5-Tetrahydrodipicolinate + NAD+ + H2O <=> (2S,4S)-4-Hydroxy-2,3,4,5-tetrahydrodipicolinate + NADH + H+ (R04198, EC 1.17.1.8). Catalysed by 4-hydroxy-tetrahydrodipicolinate reductase: Reut_A2835, Reut_A3053.
  (2S,4S)-4-Hydroxy-2,3,4,5-tetrahydrodipicolinate => 2,3,4,5-Tetrahydrodipicolinate. 2,3,4,5-Tetrahydrodipicolinate + NADP+ + H2O <=> (2S,4S)-4-Hydroxy-2,3,4,5-tetrahydrodipicolinate + NADPH + H+ (R04199, EC 1.17.1.8). Catalysed by 4-hydroxy-tetrahydrodipicolinate reductase: Reut_A2835, Reut_A3053.

Other genes on the map:
  Reut_A2310: aspartate semialdehyde dehydrogenase [K00133; EC 1.2.1.11]

Compounds on the reference map, across all species:
S-Adenosyl-L-methionine; Pyruvate; L-Aspartate; Sulfate; L-Arginine; L-Serine; L-Tyrosine; L-Threonine; Adenylyl sulfate; L-Aspartate 4-semialdehyde; Isonocardicin A; 3-(4-Hydroxyphenyl)pyruvate; Nocardicin E; Nocardicin A; 4-Phospho-L-aspartate; (S)-4-Hydroxymandelate; 4-Hydroxyphenylglyoxylate; 2,3,4,5-Tetrahydrodipicolinate; N-Acetyl-L-2-amino-6-oxopimelate; L-4-Hydroxyphenylglycine; SQ 26180; Nocardicin C; Isonocardicin C; Nocardicin G; (2S,4S)-4-Hydroxy-2,3,4,5-tetrahydrodipicolinate; C20911; C20912; C20913; C20914; C20915; C20916; Tabtoxin; Tabtoxinine-beta-lactam; Isotabtoxin; Tabtoxinine-delta-lactam; N1-Acetyl-tabtoxinine-beta-lactam; Sulfazecin; MM 42842; 3alpha-Hydroxy-3-aminoacylmonobactamic acid

This pathway is Monobactam biosynthesis - Cupriavidus pinatubonensis JMP134.
KEGG pathway reu00261
Class: Metabolism > Biosynthesis of other secondary metabolites

Monobactams are beta-lactam antibiotics containing a monocyclic beta-lactam nucleus, which is structurally different from penicillin and cephalosporin core structures with another fused ring. This diagram shows biosynthesis of nocardicin A, a naturally occurring monobactam, via the pentapeptide formed by condensation of L-4-hydroxyphenylglycine (L-pHPG), L-arginine and L-serine. Other naturally occurring monobactams are also shown but the biosynthetic pathway is not yet fully characterized. Sulfazecin and other 3-aminomonobactamic acid derivatives are derived from serine or threonine, and tabtoxinine-beta-lactam is a phytotoxin. Aztreonam, a synthetic monobactam originally isolated as SQ 26,180 from Chromobacterium violaceum, is the first clinically used monobactam.

Related pathways:
  Alanine, aspartate and glutamate metabolism; Glycine, serine and threonine metabolism; Lysine biosynthesis; Phenylalanine, tyrosine and tryptophan biosynthesis
